Alcam
Organism: Rattus norvegicus
Protein name: CD166 antigen

Ligands in cell-cell communication lists:
1. Alcam (CD166 antigen): listed by ConnectomeDB2025; inferred from the human pair; PMID 15048703, 23052204
2. Cd6: listed by ConnectomeDB2025; inferred from the human pair; PMID 26146185
3. L1cam (Neural cell adhesion molecule L1): listed by ConnectomeDB2025; inferred from the human pair; PMID 22983139
4. Lgals8 (Galectin-8): listed by ConnectomeDB2025; inferred from the human pair; PMID 20876211
5. S100a8 (Protein S100-A8): listed by ConnectomeDB2025; inferred from the human pair; PMID 27151304
6. S100a9 (Protein S100-A9): listed by ConnectomeDB2025; inferred from the human pair; PMID 27151304
7. S100b (Protein S100-B): listed by ConnectomeDB2025; inferred from the human pair; PMID 23729438